Organism: Hwanghaeella grinnelliae. Proteins placed by automatic annotation (unreviewed entries).

Sub-pathway: FAD from FMN
Step 1 of 1: FAD synthase (EC 2.7.7.2); riboflavin kinase (EC 2.7.1.26). Genes: EOI86_01480 (A0A3S2WAL0)
  FMN + ATP + H(+) = FAD + diphosphate [RHEA:17237]
  riboflavin + ATP = FMN + ADP + H(+) [RHEA:14357]

Pathway: FAD biosynthesis (cofactor biosynthesis) in Hwanghaeella grinnelliae.
